Organism: Salipaludibacillus aurantiacus. Proteins placed by automatic annotation (unreviewed entries).

Member: 6-carboxytetrahydropterin synthase (EC 4.1.2.50). Genes: SAMN05518684_10475 (A0A1H9S7S2)
  7,8-dihydroneopterin 3'-triphosphate + H2O = 6-carboxy-5,6,7,8-tetrahydropterin + triphosphate + acetaldehyde + 2 H(+) [RHEA:27966]
Member: 7-carboxy-7-deazaguanine synthase (EC 4.3.99.3). Genes: queE (SAMN05518684_10476, A0A1H9SA88)
  6-carboxy-5,6,7,8-tetrahydropterin + H(+) = 7-carboxy-7-carbaguanine + NH4(+) [RHEA:27974]
Member: 7-cyano-7-deazaguanine synthase (EC 6.3.4.20). Genes: queC (SAMN05518684_10474, A0A1H9S7N4)
  7-carboxy-7-carbaguanine + NH4(+) + 2 ATP = 7-cyano-7-carbaguanine + 2 AMP + 2 diphosphate + 2 H(+) [RHEA:27982]

Pathway: 7-cyano-7-deazaguanine biosynthesis (purine metabolism) in Salipaludibacillus aurantiacus.
